A KEGG organism pathway
Organism: Zygosaccharomyces rouxii (Eukaryotes > Fungi > Ascomycetes > Saccharomycetes)
The steps and any description are KEGG's general ones. This genome's genes are matched to them by orthology.

Reaction sequence 1:
1) Acetyl-[acyl-carrier protein] + Malonyl-[acyl-carrier protein] => Acetoacetyl-[acp]. Acetyl-[acyl-carrier protein] + Malonyl-[acyl-carrier protein] <=> Acetoacetyl-[acp] + CO2 + Acyl-carrier protein (R04355, EC 2.3.1.179, 2.3.1.86). Catalysed by fatty acid synthase subunit alpha, fungi type: ZYRO0E07766g; 3-oxoacyl-[acyl-carrier-protein] synthase II: ZYRO0C08162g.
2) Acetoacetyl-[acp] <=> (3R)-3-Hydroxybutanoyl-[acyl-carrier protein]. (3R)-3-Hydroxybutanoyl-[acyl-carrier protein] + NADP+ <=> Acetoacetyl-[acp] + NADPH + H+ (R04533, EC 1.1.1.100, 2.3.1.86). Catalysed by 3-oxoacyl-[acyl-carrier protein] reductase: ZYRO0E06732g; fatty acid synthase subunit alpha, fungi type: ZYRO0E07766g.
3) (3R)-3-Hydroxybutanoyl-[acyl-carrier protein] <=> But-2-enoyl-[acyl-carrier protein]. (3R)-3-Hydroxybutanoyl-[acyl-carrier protein] <=> But-2-enoyl-[acyl-carrier protein] + H2O (R04428, EC 2.3.1.86, 4.2.1.-). Catalysed by fatty acid synthase subunit beta, fungi type: ZYRO0B13068g; 3-hydroxyacyl-thioester dehydratase, fungi type: ZYRO0C14322g.
4) But-2-enoyl-[acyl-carrier protein] <=> Butyryl-[acp]. Butyryl-[acp] + NADP+ <=> But-2-enoyl-[acyl-carrier protein] + NADPH + H+ (R04430, EC 2.3.1.86, 1.3.1.-). Catalysed by fatty acid synthase subunit beta, fungi type: ZYRO0B13068g; mitochondrial enoyl-[acyl-carrier protein] reductase / trans-2-enoyl-CoA reductase: ZYRO0A03916g.
5) Butyryl-[acp] + Malonyl-[acyl-carrier protein] => 3-Oxohexanoyl-[acp]. Butyryl-[acp] + Malonyl-[acyl-carrier protein] <=> 3-Oxohexanoyl-[acp] + CO2 + Acyl-carrier protein (R04952, EC 2.3.1.179, 2.3.1.86). Catalysed by fatty acid synthase subunit alpha, fungi type: ZYRO0E07766g; 3-oxoacyl-[acyl-carrier-protein] synthase II: ZYRO0C08162g.
6) 3-Oxohexanoyl-[acp] <=> (3R)-3-Hydroxyhexanoyl-[acyl-carrier protein]. (3R)-3-Hydroxyhexanoyl-[acyl-carrier protein] + NADP+ <=> 3-Oxohexanoyl-[acp] + NADPH + H+ (R04953, EC 1.1.1.100, 2.3.1.86). Catalysed by 3-oxoacyl-[acyl-carrier protein] reductase: ZYRO0E06732g; fatty acid synthase subunit alpha, fungi type: ZYRO0E07766g.
7) (3R)-3-Hydroxyhexanoyl-[acyl-carrier protein] <=> trans-Hex-2-enoyl-[acp]. (3R)-3-Hydroxyhexanoyl-[acyl-carrier protein] <=> trans-Hex-2-enoyl-[acp] + H2O (R04954, EC 2.3.1.86, 4.2.1.-). Catalysed by fatty acid synthase subunit beta, fungi type: ZYRO0B13068g; 3-hydroxyacyl-thioester dehydratase, fungi type: ZYRO0C14322g.
8) trans-Hex-2-enoyl-[acp] <=> Hexanoyl-[acp]. Hexanoyl-[acp] + NADP+ <=> trans-Hex-2-enoyl-[acp] + NADPH + H+ (R04956, EC 2.3.1.86, 1.3.1.-). Catalysed by fatty acid synthase subunit beta, fungi type: ZYRO0B13068g; mitochondrial enoyl-[acyl-carrier protein] reductase / trans-2-enoyl-CoA reductase: ZYRO0A03916g.
9) Hexanoyl-[acp] + Malonyl-[acyl-carrier protein] => 3-Oxooctanoyl-[acp]. Hexanoyl-[acp] + Malonyl-[acyl-carrier protein] <=> 3-Oxooctanoyl-[acp] + CO2 + Acyl-carrier protein (R04957, EC 2.3.1.179, 2.3.1.86). Catalysed by fatty acid synthase subunit alpha, fungi type: ZYRO0E07766g; 3-oxoacyl-[acyl-carrier-protein] synthase II: ZYRO0C08162g.
10) 3-Oxooctanoyl-[acp] <=> (3R)-3-Hydroxyoctanoyl-[acyl-carrier protein]. (3R)-3-Hydroxyoctanoyl-[acyl-carrier protein] + NADP+ <=> 3-Oxooctanoyl-[acp] + NADPH + H+ (R04536, EC 1.1.1.100, 2.3.1.86). Catalysed by 3-oxoacyl-[acyl-carrier protein] reductase: ZYRO0E06732g; fatty acid synthase subunit alpha, fungi type: ZYRO0E07766g.
11) (3R)-3-Hydroxyoctanoyl-[acyl-carrier protein] <=> trans-Oct-2-enoyl-[acp]. (3R)-3-Hydroxyoctanoyl-[acyl-carrier protein] <=> trans-Oct-2-enoyl-[acp] + H2O (R04537, EC 2.3.1.86, 4.2.1.-). Catalysed by fatty acid synthase subunit beta, fungi type: ZYRO0B13068g; 3-hydroxyacyl-thioester dehydratase, fungi type: ZYRO0C14322g.
12) trans-Oct-2-enoyl-[acp] <=> Octanoyl-[acp]. Octanoyl-[acp] + NADP+ <=> trans-Oct-2-enoyl-[acp] + NADPH + H+ (R04959, EC 2.3.1.86, 1.3.1.-). Catalysed by fatty acid synthase subunit beta, fungi type: ZYRO0B13068g; mitochondrial enoyl-[acyl-carrier protein] reductase / trans-2-enoyl-CoA reductase: ZYRO0A03916g.
13) Octanoyl-[acp] + Malonyl-[acyl-carrier protein] => 3-Oxodecanoyl-[acp]. Octanoyl-[acp] + Malonyl-[acyl-carrier protein] <=> 3-Oxodecanoyl-[acp] + CO2 + Acyl-carrier protein (R04960, EC 2.3.1.179, 2.3.1.86). Catalysed by fatty acid synthase subunit alpha, fungi type: ZYRO0E07766g; 3-oxoacyl-[acyl-carrier-protein] synthase II: ZYRO0C08162g.
14) 3-Oxodecanoyl-[acp] <=> (3R)-3-Hydroxydecanoyl-[acyl-carrier protein]. (3R)-3-Hydroxydecanoyl-[acyl-carrier protein] + NADP+ <=> 3-Oxodecanoyl-[acp] + NADPH (R04534, EC 1.1.1.100, 2.3.1.86). Catalysed by 3-oxoacyl-[acyl-carrier protein] reductase: ZYRO0E06732g; fatty acid synthase subunit alpha, fungi type: ZYRO0E07766g.
15) (3R)-3-Hydroxydecanoyl-[acyl-carrier protein] <=> trans-Dec-2-enoyl-[acp]. (3R)-3-Hydroxydecanoyl-[acyl-carrier protein] <=> trans-Dec-2-enoyl-[acp] + H2O (R04535, EC 2.3.1.86, 4.2.1.-). Catalysed by fatty acid synthase subunit beta, fungi type: ZYRO0B13068g; 3-hydroxyacyl-thioester dehydratase, fungi type: ZYRO0C14322g.
16) trans-Dec-2-enoyl-[acp] <=> Decanoyl-[acp]. Decanoyl-[acp] + NADP+ <=> trans-Dec-2-enoyl-[acp] + NADPH + H+ (R04962, EC 2.3.1.86, 1.3.1.-). Catalysed by fatty acid synthase subunit beta, fungi type: ZYRO0B13068g; mitochondrial enoyl-[acyl-carrier protein] reductase / trans-2-enoyl-CoA reductase: ZYRO0A03916g.
17) Decanoyl-[acp] + Malonyl-[acyl-carrier protein] => 3-Oxododecanoyl-[acp]. Decanoyl-[acp] + Malonyl-[acyl-carrier protein] <=> 3-Oxododecanoyl-[acp] + CO2 + Acyl-carrier protein (R04963, EC 2.3.1.179, 2.3.1.86). Catalysed by fatty acid synthase subunit alpha, fungi type: ZYRO0E07766g; 3-oxoacyl-[acyl-carrier-protein] synthase II: ZYRO0C08162g.
18) 3-Oxododecanoyl-[acp] <=> (3R)-3-Hydroxydodecanoyl-[acyl-carrier protein]. (3R)-3-Hydroxydodecanoyl-[acyl-carrier protein] + NADP+ <=> 3-Oxododecanoyl-[acp] + NADPH + H+ (R04964, EC 1.1.1.100, 2.3.1.86). Catalysed by 3-oxoacyl-[acyl-carrier protein] reductase: ZYRO0E06732g; fatty acid synthase subunit alpha, fungi type: ZYRO0E07766g.
19) (3R)-3-Hydroxydodecanoyl-[acyl-carrier protein] <=> trans-Dodec-2-enoyl-[acp]. (3R)-3-Hydroxydodecanoyl-[acyl-carrier protein] <=> trans-Dodec-2-enoyl-[acp] + H2O (R04965, EC 2.3.1.86, 4.2.1.-). Catalysed by fatty acid synthase subunit beta, fungi type: ZYRO0B13068g; 3-hydroxyacyl-thioester dehydratase, fungi type: ZYRO0C14322g.
20) trans-Dodec-2-enoyl-[acp] <=> Dodecanoyl-[acyl-carrier protein]. Dodecanoyl-[acyl-carrier protein] + NADP+ <=> trans-Dodec-2-enoyl-[acp] + NADPH + H+ (R04725, EC 2.3.1.86, 1.3.1.-). Catalysed by fatty acid synthase subunit beta, fungi type: ZYRO0B13068g; mitochondrial enoyl-[acyl-carrier protein] reductase / trans-2-enoyl-CoA reductase: ZYRO0A03916g.
21) Dodecanoyl-[acyl-carrier protein] + Malonyl-[acyl-carrier protein] => 3-Oxotetradecanoyl-[acp]. Dodecanoyl-[acyl-carrier protein] + Malonyl-[acyl-carrier protein] <=> 3-Oxotetradecanoyl-[acp] + CO2 + Acyl-carrier protein (R04726, EC 2.3.1.179, 2.3.1.86). Catalysed by fatty acid synthase subunit alpha, fungi type: ZYRO0E07766g; 3-oxoacyl-[acyl-carrier-protein] synthase II: ZYRO0C08162g.
22) 3-Oxotetradecanoyl-[acp] <=> (3R)-3-Hydroxytetradecanoyl-[acyl-carrier protein]. (3R)-3-Hydroxytetradecanoyl-[acyl-carrier protein] + NADP+ <=> 3-Oxotetradecanoyl-[acp] + NADPH + H+ (R04566, EC 1.1.1.100, 2.3.1.86). Catalysed by 3-oxoacyl-[acyl-carrier protein] reductase: ZYRO0E06732g; fatty acid synthase subunit alpha, fungi type: ZYRO0E07766g.
23) (3R)-3-Hydroxytetradecanoyl-[acyl-carrier protein] <=> trans-Tetradec-2-enoyl-[acp]. (3R)-3-Hydroxytetradecanoyl-[acyl-carrier protein] <=> trans-Tetradec-2-enoyl-[acp] + H2O (R04568, EC 2.3.1.86, 4.2.1.-). Catalysed by fatty acid synthase subunit beta, fungi type: ZYRO0B13068g; 3-hydroxyacyl-thioester dehydratase, fungi type: ZYRO0C14322g.
24) trans-Tetradec-2-enoyl-[acp] <=> Tetradecanoyl-[acp]. Tetradecanoyl-[acp] + NADP+ <=> trans-Tetradec-2-enoyl-[acp] + NADPH + H+ (R04967, EC 2.3.1.86, 1.3.1.-). Catalysed by fatty acid synthase subunit beta, fungi type: ZYRO0B13068g; mitochondrial enoyl-[acyl-carrier protein] reductase / trans-2-enoyl-CoA reductase: ZYRO0A03916g.
25) Tetradecanoyl-[acp] + Malonyl-[acyl-carrier protein] => 3-Oxohexadecanoyl-[acp]. Tetradecanoyl-[acp] + Malonyl-[acyl-carrier protein] <=> 3-Oxohexadecanoyl-[acp] + CO2 + Acyl-carrier protein (R04968, EC 2.3.1.179, 2.3.1.86). Catalysed by fatty acid synthase subunit alpha, fungi type: ZYRO0E07766g; 3-oxoacyl-[acyl-carrier-protein] synthase II: ZYRO0C08162g.
26) 3-Oxohexadecanoyl-[acp] <=> (3R)-3-Hydroxypalmitoyl-[acyl-carrier protein]. (3R)-3-Hydroxypalmitoyl-[acyl-carrier protein] + NADP+ <=> 3-Oxohexadecanoyl-[acp] + NADPH + H+ (R04543, EC 1.1.1.100, 2.3.1.86). Catalysed by 3-oxoacyl-[acyl-carrier protein] reductase: ZYRO0E06732g; fatty acid synthase subunit alpha, fungi type: ZYRO0E07766g.
27) (3R)-3-Hydroxypalmitoyl-[acyl-carrier protein] <=> trans-Hexadec-2-enoyl-[acp]. (3R)-3-Hydroxypalmitoyl-[acyl-carrier protein] <=> trans-Hexadec-2-enoyl-[acp] + H2O (R04544, EC 2.3.1.86, 4.2.1.-). Catalysed by fatty acid synthase subunit beta, fungi type: ZYRO0B13068g; 3-hydroxyacyl-thioester dehydratase, fungi type: ZYRO0C14322g.
28) trans-Hexadec-2-enoyl-[acp] <=> Hexadecanoyl-[acp]. Hexadecanoyl-[acp] + NADP+ <=> trans-Hexadec-2-enoyl-[acp] + NADPH + H+ (R04970, EC 2.3.1.86, 1.3.1.-). Catalysed by fatty acid synthase subunit beta, fungi type: ZYRO0B13068g; mitochondrial enoyl-[acyl-carrier protein] reductase / trans-2-enoyl-CoA reductase: ZYRO0A03916g.

Reaction sequence 2:
1) Acetyl-CoA <=> Malonyl-CoA. ATP + Acetyl-CoA + HCO3- <=> ADP + Orthophosphate + Malonyl-CoA (R00742, EC 6.4.1.2). Catalysed by acetyl-CoA carboxylase / biotin carboxylase 1: ZYRO0D08910g.
2) Malonyl-CoA => Malonyl-[acyl-carrier protein]. Malonyl-CoA + Acyl-carrier protein <=> CoA + Malonyl-[acyl-carrier protein] (R01626, EC 2.3.1.39, 2.3.1.86). Catalysed by [acyl-carrier-protein] S-malonyltransferase: ZYRO0F06578g; fatty acid synthase subunit beta, fungi type: ZYRO0B13068g.
3) From the substrate of step 1: Acetyl-CoA => Acetyl-[acyl-carrier protein]. Acetyl-CoA + Acyl-carrier protein <=> CoA + Acetyl-[acyl-carrier protein] (R01624, EC 2.3.1.86). Catalysed by fatty acid synthase subunit beta, fungi type: ZYRO0B13068g.
4) Acetyl-[acyl-carrier protein] + Malonyl-[acyl-carrier protein] => Acetoacetyl-[acp]. Reaction R04355 (ZYRO0E07766g, ZYRO0C08162g), as in step 1 of reaction sequence 1.

Further reactions:
- Hexadecanoic acid => Palmitoyl-CoA. ATP + Hexadecanoic acid + CoA <=> AMP + Palmitoyl-CoA + Diphosphate (R01280, EC 6.2.1.3). Catalysed by long-chain-fatty-acid---CoA ligase: ZYRO0D15246g, ZYRO0F12694g.
- Acyl-[acyl-carrier protein] + Malonyl-[acyl-carrier protein] => 3-Oxoacyl-[acyl-carrier protein]. Acyl-[acyl-carrier protein] + Malonyl-[acyl-carrier protein] <=> 3-Oxoacyl-[acyl-carrier protein] + CO2 + Acyl-carrier protein (R02768, EC 2.3.1.179). Catalysed by 3-oxoacyl-[acyl-carrier-protein] synthase II: ZYRO0C08162g.
- 3-Oxoacyl-[acyl-carrier protein] <=> (3R)-3-Hydroxyacyl-[acyl-carrier protein]. (3R)-3-Hydroxyacyl-[acyl-carrier protein] + NADP+ <=> 3-Oxoacyl-[acyl-carrier protein] + NADPH + H+ (R02767, EC 1.1.1.100). Catalysed by 3-oxoacyl-[acyl-carrier protein] reductase: ZYRO0E06732g.
- (3R)-3-Hydroxyacyl-[acyl-carrier protein] <=> trans-2,3-Dehydroacyl-[acyl-carrier protein]. (3R)-3-Hydroxyacyl-[acyl-carrier protein] <=> trans-2,3-Dehydroacyl-[acyl-carrier protein] + H2O (R10208, EC 4.2.1.-). Catalysed by 3-hydroxyacyl-thioester dehydratase, fungi type: ZYRO0C14322g.
- trans-2,3-Dehydroacyl-[acyl-carrier protein] <=> Acyl-[acyl-carrier protein]. Acyl-[acyl-carrier protein] + NADP+ <=> trans-2,3-Dehydroacyl-[acyl-carrier protein] + NADPH + H+ (R01404, EC 1.3.1.-). Catalysed by fatty acid synthase subunit beta, fungi type: ZYRO0B13068g; mitochondrial enoyl-[acyl-carrier protein] reductase / trans-2-enoyl-CoA reductase: ZYRO0A03916g.
- Hexadecanoyl-[acp] + Malonyl-[acyl-carrier protein] => 3-Oxostearoyl-[acp]. Hexadecanoyl-[acp] + Malonyl-[acyl-carrier protein] <=> 3-Oxostearoyl-[acp] + Acyl-carrier protein + CO2 (R07762, EC 2.3.1.179). Catalysed by 3-oxoacyl-[acyl-carrier-protein] synthase II: ZYRO0C08162g.
- 3-Oxostearoyl-[acp] <=> (3R)-3-Hydroxyoctadecanoyl-[acyl-carrier protein]. 3-Oxostearoyl-[acp] + NADPH + H+ <=> (3R)-3-Hydroxyoctadecanoyl-[acyl-carrier protein] + NADP+ (R07763, EC 1.1.1.100). Catalysed by 3-oxoacyl-[acyl-carrier protein] reductase: ZYRO0E06732g.
- Hexadecanoyl-[acp] => Palmitoyl-CoA. Hexadecanoyl-[acp] + CoA <=> Palmitoyl-CoA + Acyl-carrier protein (R10700, EC 2.3.1.86). Catalysed by fatty acid synthase subunit beta, fungi type: ZYRO0B13068g.
- Long-chain fatty acid => Long-chain acyl-CoA. ATP + Long-chain fatty acid + CoA <=> AMP + Diphosphate + Long-chain acyl-CoA (R00390, EC 6.2.1.3). Catalysed by long-chain-fatty-acid---CoA ligase: ZYRO0D15246g, ZYRO0F12694g.
- Malonyl-CoA + Acetyl-CoA => Long-chain acyl-CoA. Acetyl-CoA + n Malonyl-CoA + 2n NADPH + 4n H+ <=> Long-chain acyl-CoA + n CoA + n CO2 + 2n NADP+ + n H2O (R05190, EC 2.3.1.86). Catalysed by fatty acid synthase subunit alpha, fungi type: ZYRO0E07766g; fatty acid synthase subunit beta, fungi type: ZYRO0B13068g.

Other genes on the map:
- ZYRO0B13552g: acyl carrier protein [K03955]

The pathway described above: Fatty acid biosynthesis - Zygosaccharomyces rouxii
KEGG pathway zro00061
Class: Metabolism > Lipid metabolism

Modules complete in this genome:
- beta-Oxidation, acyl-CoA synthesis (M00086)
- Fatty acid biosynthesis, initiation (M00082)
- Fatty acid biosynthesis, elongation (M00083)
- Fatty acid biosynthesis in mitochondria, fungi (M00874)
